Organism: Rattus norvegicus (translated from human by orthology)

Regulation collected from pathway and interaction resources:
1. Binding partners, no direction known: A6IQY3 [HINT, HuRI, IntAct; PMID 33961781, 32296183]

Target: Siglecl1
Identifier: A0A0G2K443